Organism: Sus scrofa

Ligands in cell-cell communication lists:
1. WNT3A: listed by ConnectomeDB2025; inferred from the human pair; PMID 21772251, 28420671
2. WNT5A: listed by ConnectomeDB2025; inferred from the human pair; PMID 26499793
3. WNT8A: listed by ConnectomeDB2025; inferred from the human pair; PMID 21772251

Receptor: PTK7